Methylglyoxal Metabolism in Staphylococcus gallinarum DSM 20610
Subsystem of EMBL GEMs Staphylococcus gallinarum DSM 20610, a genome-scale metabolic model of Staphylococcus gallinarum DSM 20610. It holds 3 reactions and 3 genes.
The model file names no subsystems; reactions are grouped by the subsystem or pathway that their identifiers have in BiGG, VMH, KEGG or MetaCyc, so a group may be only a fragment of its pathway.

1. Hydroxyacylglutathione hydrolase, EC 3.1.2.6
   H2O + (R)-S-Lactoylglutathione => Reduced glutathione + H+ + D-Lactate  (cytosol)
   Genes: WP_042738586.1

2. Methylglyoxal synthase, EC 4.2.3.3
   Dihydroxyacetone phosphate => Methylglyoxal + Phosphate  (cytosol)
   Genes: WP_042738198.1 (can also be spontaneous)

3. Aldose reductase (methylglyoxal), EC 1.1.1.-
   H+ + Methylglyoxal + NADPH => Acetol + NADP+  (cytosol)
   Genes: WP_042738177.1